L-homocysteine biosynthesis in Chondrus crispus

Class: Amino-acid biosynthesis. Proteins placed by automatic annotation (unreviewed entries).

Sub-pathway: L-homocysteine from S-adenosyl-L-homocysteine
Step 1 of 1: adenosylhomocysteinase (EC 3.13.2.1). Genes: CHC_T00009343001 (R7QHD1)
  S-adenosyl-L-homocysteine + H2O = L-homocysteine + adenosine [RHEA:21708]
